Protein ubiquitination in Scophthalmus maximus

Class: Protein modification. Proteins placed by automatic annotation (unreviewed entries).

Member: DNA 3'-5' helicase (EC 5.6.2.4). Genes: SMAX5B_005784 (A0A2U9CPP8)
  ATP + H2O = ADP + phosphate + H(+) [RHEA:13065]
Member: non-specific serine/threonine protein kinase (EC 2.7.11.1). Genes: SMAX5B_013036 (A0A2U9BFA4), SMAX5B_014814 (A0A2U9C2E6)
  L-seryl-[protein] + ATP = O-phospho-L-seryl-[protein] + ADP + H(+) [RHEA:17989]
  L-threonyl-[protein] + ATP = O-phospho-L-threonyl-[protein] + ADP + H(+) [RHEA:46608]
Member: small monomeric GTPase (EC 3.6.5.2). Genes: SMAX5B_001709 (A0A2U9BQ35), SMAX5B_016019 (A0A2U9CS30)
  GTP + H2O = GDP + phosphate + H(+) [RHEA:19669]
Member. Genes: SMAX5B_020578 (A0A2U9CNK8)
  cholesterol(in) + ATP + H2O = cholesterol(out) + ADP + phosphate + H(+) [RHEA:39051]
Other members. Genes: SOCS3 (G0WRC4), SMAX5B_003929 (A0A2U9AV93), SMAX5B_000892 (A0A2U9AVZ9), SMAX5B_012199 (A0A2U9AXA4), SMAX5B_011861 (A0A2U9AYG3), SMAX5B_012035 (A0A2U9AZ89), SMAX5B_020655 (A0A2U9AZK9), SMAX5B_005010 (A0A2U9AZS3), SMAX5B_001443 (A0A2U9B112), SMAX5B_016638 (A0A2U9B174), SMAX5B_007821 (A0A2U9B281), SMAX5B_007751 (A0A2U9B2N2), SMAX5B_017505 (A0A2U9B394), SMAX5B_008423 (A0A2U9B3N9), SMAX5B_008415 (A0A2U9B3S9), SMAX5B_004533 (A0A2U9B4D1), SMAX5B_010186 (A0A2U9B5H2), SMAX5B_013374 (A0A2U9B5I6), SMAX5B_000605 (A0A2U9B5P9), SMAX5B_003815 (A0A2U9B5Y0), SMAX5B_010195 (A0A2U9B626), SMAX5B_018878 (A0A2U9B6T1), SMAX5B_021557 (A0A2U9B6T3), SMAX5B_021522 (A0A2U9B7G2), SMAX5B_004110 (A0A2U9B7S9), SMAX5B_004861 (A0A2U9B9C2), SMAX5B_000873 (A0A2U9BAJ2), SMAX5B_000874 (A0A2U9BAY2), SMAX5B_005614 (A0A2U9BBA0), SMAX5B_005669 (A0A2U9BBE5), SMAX5B_016120 (A0A2U9BBF3), SMAX5B_005622 (A0A2U9BBK5), SMAX5B_012671 (A0A2U9BCB6), SMAX5B_022732 (A0A2U9BDB9), SMAX5B_003203 (A0A2U9BDM8), SMAX5B_005582 (A0A2U9BEI2), SMAX5B_005161 (A0A2U9BET5), SMAX5B_005562 (A0A2U9BEZ7), SMAX5B_002372 (A0A2U9BF51), SMAX5B_002201 (A0A2U9BFH2), SMAX5B_002325 (A0A2U9BFR2), SMAX5B_014238 (A0A2U9BFV3), SMAX5B_005232 (A0A2U9BG23), SMAX5B_014287 (A0A2U9BG29), SMAX5B_014083 (A0A2U9BGD6), SMAX5B_013736 (A0A2U9BHU5), SMAX5B_013734 (A0A2U9BHV6), SMAX5B_006202 (A0A2U9BIR6), SMAX5B_006454 (A0A2U9BIV2), SMAX5B_006577 (A0A2U9BJB1), SMAX5B_006354 (A0A2U9BJG6), SMAX5B_006325 (A0A2U9BJM9), SMAX5B_006458 (A0A2U9BJN6), SMAX5B_001246 (A0A2U9BL96), SMAX5B_003072 (A0A2U9BM34), SMAX5B_011316 (A0A2U9BMR8), SMAX5B_007423 (A0A2U9BNH7), SMAX5B_002059 (A0A2U9BQA7), SMAX5B_007354 (A0A2U9BQH5), SMAX5B_010919 (A0A2U9BR60), SMAX5B_010805 (A0A2U9BR83), SMAX5B_010939 (A0A2U9BS64), SMAX5B_004921 (A0A2U9BSK6), SMAX5B_018753 (A0A2U9BT54), SMAX5B_021252 (A0A2U9BTB0), SMAX5B_010466 (A0A2U9BTP6), SMAX5B_016139 (A0A2U9BUJ6), SMAX5B_009809 (A0A2U9BV81), SMAX5B_009910 (A0A2U9BWJ8), SMAX5B_017784 (A0A2U9BX39), SMAX5B_011660 (A0A2U9BXL5), SMAX5B_002635 (A0A2U9BY71), SMAX5B_014813 (A0A2U9BZ58), SMAX5B_014918 (A0A2U9BZC7), SMAX5B_014718 (A0A2U9BZN4), SMAX5B_014653 (A0A2U9BZP3), SMAX5B_014531 (A0A2U9C0N8), SMAX5B_014814 (A0A2U9C1F1), SMAX5B_014734 (A0A2U9C1K5), SMAX5B_014592 (A0A2U9C1T7), SMAX5B_014849 (A0A2U9C268), SMAX5B_014763 (A0A2U9C2B0), SMAX5B_014874 (A0A2U9C2D7), SMAX5B_002710 (A0A2U9C2H2), SMAX5B_017618 (A0A2U9C3L1), SMAX5B_017663 (A0A2U9C3N7), SMAX5B_007908 (A0A2U9C4C1), SMAX5B_019080 (A0A2U9C596), SMAX5B_009442 (A0A2U9C5K2), SMAX5B_008867 (A0A2U9C6D4), SMAX5B_008857 (A0A2U9C7C5), SMAX5B_018971 (A0A2U9C8E8), SMAX5B_018283 (A0A2U9C8T3), SMAX5B_021691 (A0A2U9C9B7), SMAX5B_018634 (A0A2U9C9D5), SMAX5B_018501 (A0A2U9C9N9), SMAX5B_018181 (A0A2U9CA00), SMAX5B_018164 (A0A2U9CAQ5), SMAX5B_017920 (A0A2U9CC01), SMAX5B_018628 (A0A2U9CDI6), SMAX5B_021153 (A0A2U9CDQ2), SMAX5B_021171 (A0A2U9CDS5), SMAX5B_008710 (A0A2U9CDY9), SMAX5B_008773 (A0A2U9CFS6), SMAX5B_015174 (A0A2U9CH81), SMAX5B_003510 (A0A2U9CHN4), SMAX5B_013800 (A0A2U9CI32), SMAX5B_000482 (A0A2U9CIV3), SMAX5B_000472 (A0A2U9CJ72), SMAX5B_004649 (A0A2U9CJG6), SMAX5B_020454 (A0A2U9CL88), SMAX5B_020064 (A0A2U9CLD5), SMAX5B_020220 (A0A2U9CLS3), SMAX5B_020316 (A0A2U9CLU7), SMAX5B_017285 (A0A2U9CMQ0), SMAX5B_017431 (A0A2U9CP40), SMAX5B_020848 (A0A2U9CQ55), SMAX5B_020974 (A0A2U9CQ75), SMAX5B_011196 (A0A2U9CRS1), SMAX5B_016049 (A0A2U9CS14), SMAX5B_020872 (A0A2U9CS31), SMAX5B_006482 (A0A2U9CSF6), SMAX5B_020684 (A0A2U9CTS6), SMAX5B_019692 (A0A2U9CTU2), RNF8 (SMAX5B_019603, A0A2U9CU71), SMAX5B_008219 (A0A2U9CV51), SMAX5B_001544 (A0A2U9CVY1), SMAX5B_001744 (A0A2U9CWD4), SMAX5B_001979 (A0A2U9CWF5), SMAX5B_001844 (A0A2U9CWN0), SMAX5B_002029 (A0A2U9CWN6), SMAX5B_001212 (A0A2U9CWV0), SMAX5B_001605 (A0A2U9CXI8), SMAX5B_002025 (A0A2U9CYG7), SMAX5B_015740 (A0A2U9CZC0), SMAX5B_009686 (A0A2U9CZE9), SMAX5B_015771 (A0A2U9CZQ3), SMAX5B_009644 (A0A2U9D1H2), SMAX5B_002016 (A0A2U9D201), A0A346FMX8, TRAF6 (A0A4P8DXJ9)
